Pathway: Phenylalanine metabolism - Candidatus Contubernalis alkaliaceticus
KEGG pathway calk00360
Organism: Candidatus Contubernalis alkaliaceticus (Prokaryotes > Bacteria > other Bacillota > Contubernalis)
Genes are placed on KEGG's reference pathway by orthology. The organism may not use every step.
Class: Metabolism > Amino acid metabolism

## Reactions
- Phenylacetic acid => Phenylacetyl-CoA. ATP + Phenylacetic acid + CoA <=> AMP + Diphosphate + Phenylacetyl-CoA (R02539, EC 6.2.1.30). Catalysed by phenylacetate-CoA ligase: HUE98_04650, HUE98_15845.
- Phenylpyruvate <=> L-Phenylalanine. L-Phenylalanine + 2-Oxoglutarate <=> Phenylpyruvate + L-Glutamate (R00694, EC 2.6.1.1, 2.6.1.9). Catalysed by aspartate aminotransferase: HUE98_13225; histidinol-phosphate aminotransferase: HUE98_04665.
- L-Phenylalanine => 2-Phenylacetamide. L-Phenylalanine + Oxygen <=> 2-Phenylacetamide + CO2 (R00698, EC 1.11.1.21). Catalysed by catalase-peroxidase: katG (HUE98_08935).
